Chorismate biosynthesis in Taibaiella lutea

Class: Metabolic intermediate biosynthesis. Proteins placed by automatic annotation (unreviewed entries).

Sub-pathway: chorismate from D-erythrose 4-phosphate and phosphoenolpyruvate
Step 3 of 7: 3-dehydroquinate dehydratase (EC 4.2.1.10). Genes: aroQ (F0919_11180, A0A5M6CJ49)
  3-dehydroquinate = 3-dehydroshikimate + H2O [RHEA:21096]
Step 5 of 7: shikimate kinase (EC 2.7.1.71). Genes: aroK (F0919_02385, A0A5M6CNF0)
  shikimate + ATP = 3-phosphoshikimate + ADP + H(+) [RHEA:13121]
Step 6 of 7: 3-phosphoshikimate 1-carboxyvinyltransferase (EC 2.5.1.19). Genes: aroA (F0919_09025, A0A5M6CI05)
  3-phosphoshikimate + phosphoenolpyruvate = 5-O-(1-carboxyvinyl)-3-phosphoshikimate + phosphate [RHEA:21256]
Step 7 of 7: chorismate synthase (EC 4.2.3.5). Genes: aroC (F0919_09030, A0A5M6CN83)
  5-O-(1-carboxyvinyl)-3-phosphoshikimate = chorismate + phosphate [RHEA:21020]
